A KEGG organism pathway
Organism: Roseobacter denitrificans (Prokaryotes > Bacteria > Alphaproteobacteria > Roseobacter)
Genes are placed on KEGG's reference pathway by orthology. The organism may not use every step.

[Interactions and regulation (reference wiring, genes placed by orthology)]
- ptsH activates RD1_1382 [manXa] by phosphorylation.
- RD1_1382 [manXa] is linked to D-Mannose 6-phosphate (relation type not given).
- D-Mannose is linked to RD1_1382 [manXa] (relation type not given).
- Nitrogen is linked to ptsN (relation type not given).

[Genes]
- ptsH (RD1_1383): phosphocarrier protein Hpr [K02784]
- RD1_1382: PTS system IIA component, putative [K02793; EC 2.7.1.191]
- ptsP (RD1_2158): phosphoenolpyruvate-protein phosphotransferase, putative [K08484; EC 2.7.3.9]
- ptsN (RD1_0373): nitrogen regulatory IIA protein [K02806; EC 2.7.1.-]

This pathway is Phosphotransferase system (PTS) - Roseobacter denitrificans.
KEGG pathway rde02060
Class: Environmental Information Processing > Membrane transport

The phosphoenolpyruvate (PEP)-dependent phosphotransferase system (PTS) is a major mechanism used by bacteria for uptake of carbohydrates, particularly hexoses, hexitols, and disaccharides, where the source of energy is from PEP. The PTS consists of two general components, enzyme I (EI) and histidine phosphocarrier protein (HPr), and of membrane-bound sugar specific permeases (enzymes II). Each enzyme II (EII) complex consists of one or two hydrophobic integral membrane domains (domains C and D) and two hydrophilic domains (domains A and B). EII complexes may exist as distinct proteins or as a single multidomain protein. The PTS catalyzes the uptake of carbohydrates and their conversion into their respective phosphoesters during transport. There are four successive phosphoryl transfers in the PTS. Initial autophosphorylation of EI, using PEP as a substrate, is followed by transfer of the phosphoryl group from EI to HPr. EIIA catalyzes the self-phosphoryl transfer from HPr after which the phosphoryl group is transferred to histidine or cysteine residues of EIIB. The sugar is transported through the membrane-bound EIIC and is phosphorylated by the appropriate sugar-specific EIIB.
